Acetyl-CoA biosynthesis in Pseudotabrizicola alkalilacus

Class: Metabolic intermediate biosynthesis. Proteins placed by automatic annotation (unreviewed entries).

Sub-pathway: acetyl-CoA from acetate
Step 1 of 2: acetate kinase (EC 2.7.2.1). Genes: ackA (D1012_11345, A0A411Z2G6)
  acetate + ATP = acetyl phosphate + ADP [RHEA:11352]
